# Folate transport and metabolism - Emiliania huxleyi
KEGG pathway ehx04981
Organism: Emiliania huxleyi (Eukaryotes > Protists > other Eukaryota > Haptophyta)
Genes are placed on KEGG's reference pathway by orthology. The organism may not use every step.
Class: Organismal Systems > Digestive system

## Genes
- EMIHUDRAFT_357748: 5-formyltetrahydrofolate cyclo-ligase [K01934; EC 6.3.3.2]
- EMIHUDRAFT_365451: hypothetical protein [K01934; EC 6.3.3.2]
- EMIHUDRAFT_54227: hypothetical protein [K01934; EC 6.3.3.2]
- EMIHUDRAFT_54275: hypothetical protein [K01934; EC 6.3.3.2]
- EMIHUDRAFT_426930: hypothetical protein [K05665; EC 7.6.2.3]
- EMIHUDRAFT_430601: hypothetical protein [K05665; EC 7.6.2.3]
- EMIHUDRAFT_418765: hypothetical protein [K05666]
- EMIHUDRAFT_467753: hypothetical protein [K05666]
- EMIHUDRAFT_50939: hypothetical protein [K05666]
- EMIHUDRAFT_50947: hypothetical protein [K05666]
- EMIHUDRAFT_241802: hypothetical protein [K05681]
- EMIHUDRAFT_363297: hypothetical protein [K05681]
- EMIHUDRAFT_454512: hypothetical protein [K05681]
- EMIHUDRAFT_459039: hypothetical protein [K05681]
- EMIHUDRAFT_422976: serine hydroxymethyltransferase [K00600; EC 2.1.2.1]
- EMIHUDRAFT_424674: hypothetical protein [K00600; EC 2.1.2.1]
- EMIHUDRAFT_429491: hypothetical protein [K00600; EC 2.1.2.1]
- EMIHUDRAFT_433725: serine hydroxymethyltransferase [K00600; EC 2.1.2.1]
- EMIHUDRAFT_455470: serine hydroxymethyltransferase [K00600; EC 2.1.2.1]
- EMIHUDRAFT_50800: hypothetical protein [K05673]
- EMIHUDRAFT_242970: hypothetical protein [K00548; EC 2.1.1.13]
- EMIHUDRAFT_423073: hypothetical protein [K00548; EC 2.1.1.13]
- EMIHUDRAFT_463726: putative methytransferase [K00548; EC 2.1.1.13]
